Glyoxylate cycle in Vitreoscilla filiformis

Class: Carbohydrate metabolism. Proteins placed by automatic annotation (unreviewed entries).

Sub-pathway: (S)-malate from isocitrate
Step 2 of 2: malate synthase (EC 2.3.3.9). Genes: glcB (VITFI_CDS0972, A0A221KD44)
  glyoxylate + acetyl-CoA + H2O = (S)-malate + CoA + H(+) [RHEA:18181]
